# Glutathione metabolism - Neurospora crassa
KEGG pathway ncr00480
Organism: Neurospora crassa (Eukaryotes > Fungi > Ascomycetes > Sordariomycetes)
Genes are placed on KEGG's reference pathway by orthology. The organism may not use every step.
Class: Metabolism > Metabolism of other amino acids

Glutathione biosynthesis, glutamate => glutathione (module M00118, complete in this genome):
Step 1: L-Glutamate => gamma-L-Glutamyl-L-cysteine. ATP + L-Glutamate + L-Cysteine <=> ADP + Orthophosphate + gamma-L-Glutamyl-L-cysteine (R00894, EC 6.3.2.2). Catalysed by glutamate---cysteine ligase catalytic subunit: NCU01157; glutamate---cysteine ligase regulatory subunit: NCU04596.
Step 2: gamma-L-Glutamyl-L-cysteine => Glutathione. ATP + gamma-L-Glutamyl-L-cysteine + Glycine <=> ADP + Orthophosphate + Glutathione (R00497, EC 6.3.2.3). Catalysed by glutathione synthase: NCU06191.

Further reactions:
5-Oxoproline => L-Glutamate. ATP + 5-Oxoproline + 2 H2O <=> ADP + Orthophosphate + L-Glutamate (R00251, EC 3.5.2.9). Catalysed by 5-oxoprolinase (ATP-hydrolysing): NCU04569.
NADPH + Glutathione disulfide => NADP+ + Glutathione. 2 Glutathione + NADP+ <=> Glutathione disulfide + NADPH + H+ (R00115, EC 1.8.1.7). Catalysed by glutathione reductase (NADPH): NCU03339.
Glutathione => Cys-Gly + L-Glutamate. Glutathione + H2O <=> Cys-Gly + L-Glutamate (R00494, EC 3.4.19.13). Catalysed by gamma-glutamyltranspeptidase / glutathione hydrolase: NCU01753, NCU04130.
Cys-Gly => Glycine + L-Cysteine. Cys-Gly + H2O <=> L-Cysteine + Glycine (R00899, EC 3.4.13.-). Catalysed by Cys-Gly metallodipeptidase DUG1: NCU07153.
Glutathione + L-Amino acid => (5-L-Glutamyl)-L-amino acid + Cys-Gly. Glutathione + L-Amino acid <=> Cys-Gly + (5-L-Glutamyl)-L-amino acid (R01262, EC 2.3.2.2). Catalysed by gamma-glutamyltranspeptidase / glutathione hydrolase: NCU01753, NCU04130.
RX + Glutathione => R-S-Glutathione. RX + Glutathione <=> Halide + R-S-Glutathione (R03522, EC 2.5.1.18). Catalysed by glutathione S-transferase: NCU00549, gst-3 (NCU01320), gst-2 (NCU04109), NCU04676, NCU05706, gst-1 (NCU05780); glutathione dehydrogenase/transferase: NCU04368, NCU09570.
R-S-Glutathione => R-S-Cysteinylglycine + L-Glutamate. R-S-Glutathione + H2O <=> R-S-Cysteinylglycine + L-Glutamate (R03916, EC 2.3.2.2). Catalysed by gamma-glutamyltranspeptidase / glutathione hydrolase: NCU01753, NCU04130.
R-S-Cysteinylglycine => S-Substituted L-cysteine + Glycine. R-S-Cysteinylglycine + H2O <=> S-Substituted L-cysteine + Glycine (R04951, EC 3.4.13.-). Catalysed by Cys-Gly metallodipeptidase DUG1: NCU07153.
Glutathione <=> Cys-Gly + 5-Oxoproline (R11861, EC 4.3.2.7). Catalysed by glutathione-specific gamma-glutamylcyclotransferase: NCU02737.
Glutathione => Glutathione disulfide. 2 Glutathione + ROOH <=> Glutathione disulfide + H2O + ROH (R12578, EC 1.11.1.27). Catalysed by glutaredoxin/glutathione-dependent peroxiredoxin: rhd (NCU06031).
Tryparedoxin => Tryparedoxin disulfide. 2'-Deoxyribonucleoside diphosphate + Tryparedoxin disulfide + H2O <=> Ribonucleoside diphosphate + Tryparedoxin (R08363, EC 1.17.4.1). Catalysed by ribonucleoside-diphosphate reductase subunit M1: un-24 (NCU03539); ribonucleoside-diphosphate reductase subunit M2: NCU07887.
Trypanothione => Trypanothione disulfide. 2'-Deoxyribonucleoside diphosphate + Trypanothione disulfide + H2O <=> Ribonucleoside diphosphate + Trypanothione (R08364, EC 1.17.4.1). Catalysed by ribonucleoside-diphosphate reductase subunit M1: un-24; ribonucleoside-diphosphate reductase subunit M2: NCU07887.
NADP+ => NADPH. Isocitrate + NADP+ <=> 2-Oxoglutarate + CO2 + NADPH + H+ (R00267, EC 1.1.1.42). Catalysed by isocitrate dehydrogenase: tca-5 (NCU03857).
NADP+ => NADPH. 6-Phospho-D-gluconate + NADP+ <=> D-Ribulose 5-phosphate + CO2 + NADPH + H+ (R01528, EC 1.1.1.44). Catalysed by 6-phosphogluconate dehydrogenase: NCU00837, ppm-2 (NCU03100).
NADP+ => NADPH. beta-D-Glucose 6-phosphate + NADP+ <=> D-Glucono-1,5-lactone 6-phosphate + NADPH + H+ (R02736, EC 1.1.1.363, 1.1.1.49). Catalysed by glucose-6-phosphate 1-dehydrogenase: NCU09111.
L-Ornithine => Putrescine. L-Ornithine <=> Putrescine + CO2 (R00670, EC 4.1.1.17). Catalysed by ornithine decarboxylase: spe-1 (NCU01271).
Putrescine => Spermidine. S-Adenosylmethioninamine + Putrescine <=> 5'-Methylthioadenosine + Spermidine (R01920, EC 2.5.1.16). Catalysed by spermidine synthase: spe-3 (NCU06727).
Cadaverine => Aminopropylcadaverine. S-Adenosylmethioninamine + Cadaverine <=> 5'-Methylthioadenosine + Aminopropylcadaverine (R08359, EC 2.5.1.16). Catalysed by spermidine synthase: spe-3.

Modules complete in this genome:
Glutathione biosynthesis, glutamate => glutathione (M00118)
